Organism: Pontivivens nitratireducens. Proteins placed by automatic annotation (unreviewed entries).

Sub-pathway: phenylpyruvate from prephenate
Step 1 of 1: prephenate dehydratase (EC 4.2.1.51). Genes: G8E03_13935 (A0A6G7VPF8)
  prephenate + H(+) = 3-phenylpyruvate + CO2 + H2O [RHEA:21648]

Pathway: L-phenylalanine biosynthesis (amino-acid biosynthesis) in Pontivivens nitratireducens.
